Glycine and Serine Metabolism in Solemya velesiana gill symbiont
Subsystem of EMBL GEMs Solemya velesiana gill symbiont, a genome-scale metabolic model of Solemya velesiana gill symbiont. It holds 10 reactions and 15 genes.
The model file names no subsystems; reactions are grouped by the subsystem or pathway that their identifiers have in BiGG, VMH, KEGG or MetaCyc, so a group may be only a fragment of its pathway.

1. D-serine dehydrogenase
   NADP+ + D-Serine ⇌ 2-Aminomalonate semialdehyde + H+ + NADPH  (cytosol)

2. L-serine dehydrogenase, EC 1.1.1.276
   NADP+ + L-Serine ⇌ 2-Aminomalonate semialdehyde + H+ + NADPH  (cytosol)
   Genes: WP_078483383.1

3. Glycerate kinase, EC 2.7.1.31
   ATP + (R)-Glycerate → D-Glycerate 2-phosphate + ADP + H+  (cytosol)
   Genes: WP_078483485.1

4. Phosphoglycerate dehydrogenase, EC 1.1.1.95
   3-Phospho-D-glycerate + NAD+ → 3-Phosphohydroxypyruvate + H+ + NADH  (cytosol)
   Genes: WP_078484025.1 or WP_078484364.1

5. Phosphoserine transaminase, EC 2.6.1.52
   3-Phosphohydroxypyruvate + L-Glutamate → 2-Oxoglutarate + O-Phospho-L-serine  (cytosol)
   Genes: WP_078484024.1 or WP_078485100.1

6. Phosphoserine phosphatase (L-serine), EC 3.1.3.3
   H2O + O-Phospho-L-serine → Phosphate + L-Serine  (cytosol)
   Genes: WP_078483200.1 or WP_078483441.1 or WP_078484467.1 or WP_078484927.1

7. Glycine hydroxymethyltransferase, reversible, EC 2.1.2.1
   L-Serine + 5,6,7,8-Tetrahydrofolate ⇌ Glycine + H2O + 5,10-Methylenetetrahydrofolate  (cytosol)
   Genes: WP_078484709.1

8. Glycine C-acetyltransferase, EC 2.3.1.37
   Acetyl-CoA + Glycine ⇌ L-2-Amino-3-oxobutanoate + CoA  (cytosol)
   Genes: WP_078484421.1

9. L-serine deaminase, EC 4.3.1.19
   L-Serine → Ammonium + Pyruvate  (cytosol)
   Genes: WP_078484193.1 or WP_078484807.1

10. L-threonine dehydrogenase, EC 1.1.1.103
   NAD+ + L-Threonine → L-2-Amino-3-oxobutanoate + H+ + NADH  (cytosol)
   Genes: WP_078484420.1